A KEGG organism pathway
Organism: Atta cephalotes (leaf cutting ant) (Eukaryotes > Animals > Insects > Hymenoptera)
The steps and any description are KEGG's general ones. This genome's genes are matched to them by orthology.

Reaction sequence 1:
1. 1-Phosphatidyl-D-myo-inositol => 1-Phosphatidyl-1D-myo-inositol 4-phosphate. ATP + 1-Phosphatidyl-D-myo-inositol <=> ADP + 1-Phosphatidyl-1D-myo-inositol 4-phosphate (R03361, EC 2.7.1.67). Catalysed by phosphatidylinositol 4-kinase A: Pi4KIIIalpha (105622202); phosphatidylinositol 4-kinase type 2: Pi4KIIalpha (105624338); phosphatidylinositol 4-kinase B: fwd (105627782).
2. 1-Phosphatidyl-1D-myo-inositol 4-phosphate => 1-Phosphatidyl-D-myo-inositol 4,5-bisphosphate. ATP + 1-Phosphatidyl-1D-myo-inositol 4-phosphate <=> ADP + 1-Phosphatidyl-D-myo-inositol 4,5-bisphosphate (R03469, EC 2.7.1.68). Catalysed by 1-phosphatidylinositol-4-phosphate 5-kinase: PIP5K59B (105623690).
3. 1-Phosphatidyl-D-myo-inositol 4,5-bisphosphate => D-myo-Inositol 1,4,5-trisphosphate. 1-Phosphatidyl-D-myo-inositol 4,5-bisphosphate + H2O <=> D-myo-Inositol 1,4,5-trisphosphate + 1,2-Diacyl-sn-glycerol (R03435, EC 3.1.4.11). Catalysed by phosphatidylinositol phospholipase C, gamma-1: sl (105624086); phosphatidylinositol phospholipase C, beta: 105620891, Plc21C (105621470), 105617321; phosphatidylinositol phospholipase C, epsilon: 105627765.
4. D-myo-Inositol 1,4,5-trisphosphate => 1D-myo-Inositol 1,3,4,5-tetrakisphosphate. ATP + D-myo-Inositol 1,4,5-trisphosphate <=> ADP + 1D-myo-Inositol 1,3,4,5-tetrakisphosphate (R03433, EC 2.7.1.127). Catalysed by 1D-myo-inositol-triphosphate 3-kinase: IP3K1 (105619293).

Reaction sequence 2:
1. 1D-myo-Inositol 1,3,4-trisphosphate => 1D-myo-Inositol 1,3,4,6-tetrakisphosphate. ATP + 1D-myo-Inositol 1,3,4-trisphosphate <=> ADP + 1D-myo-Inositol 1,3,4,6-tetrakisphosphate (R03429, EC 2.7.1.159). Catalysed by inositol-1,3,4-trisphosphate 5/6-kinase / inositol-tetrakisphosphate 1-kinase: 105618310.
2. 1D-myo-Inositol 1,3,4,6-tetrakisphosphate => 1D-myo-Inositol 1,3,4,5,6-pentakisphosphate. ATP + 1D-myo-Inositol 1,3,4,6-tetrakisphosphate <=> ADP + 1D-myo-Inositol 1,3,4,5,6-pentakisphosphate (R03478, EC 2.7.1.140). Catalysed by inositol-polyphosphate multikinase: 105621350.
3. 1D-myo-Inositol 1,3,4,5,6-pentakisphosphate => Phytic acid. Phytic acid + ADP <=> 1D-myo-Inositol 1,3,4,5,6-pentakisphosphate + ATP (R05202, EC 2.7.1.158). Catalysed by inositol-pentakisphosphate 2-kinase: Ipk1 (105623178).

Reaction sequence 3 (genes listed for only part of it):
1. 1D-myo-Inositol 1,3,4,5-tetrakisphosphate => 1D-myo-Inositol 1,3,4-trisphosphate. 1D-myo-Inositol 1,3,4,5-tetrakisphosphate + H2O <=> 1D-myo-Inositol 1,3,4-trisphosphate + Orthophosphate (R03430, EC 3.1.3.56). Catalysed by inositol polyphosphate 5-phosphatase INPP5A: 5PtaseI (105625608); inositol polyphosphate 5-phosphatase INPP5J/K: 105619583.
2. 1D-myo-Inositol 1,3,4-trisphosphate => D-myo-Inositol 3,4-bisphosphate. 1D-myo-Inositol 1,3,4-trisphosphate + H2O <=> D-myo-Inositol 3,4-bisphosphate + Orthophosphate (R03427, EC 3.1.3.57). Catalysed by inositol polyphosphate 1-phosphatase: Ipp (105619421).
3. D-myo-Inositol 3,4-bisphosphate => 1D-myo-Inositol 3-phosphate. Reaction R04372. No gene is listed for this step.
4. 1D-myo-Inositol 3-phosphate => myo-Inositol. 1D-myo-Inositol 3-phosphate + H2O <=> myo-Inositol + Orthophosphate (R01187, EC 3.1.3.25). Catalysed by myo-inositol-1(or 4)-monophosphatase: 105622999, 105623000, 105625199.

Further reactions:
  1-Phosphatidyl-D-myo-inositol => Inositol 1-phosphate. 1-Phosphatidyl-D-myo-inositol + H2O <=> Inositol 1-phosphate + 1,2-Diacyl-sn-glycerol (R03332, EC 3.1.4.11). Catalysed by phosphatidylinositol phospholipase C, gamma-1: sl; phosphatidylinositol phospholipase C, beta: 105620891, Plc21C, 105617321; phosphatidylinositol phospholipase C, epsilon: 105627765.
  Inositol 1-phosphate => myo-Inositol. Inositol 1-phosphate + H2O <=> myo-Inositol + Orthophosphate (R01185, EC 3.1.3.25). Catalysed by myo-inositol-1(or 4)-monophosphatase: 105622999, 105623000, 105625199.
  myo-Inositol <=> 2,4,6/3,5-Pentahydroxycyclohexanone. myo-Inositol + NAD+ <=> 2,4,6/3,5-Pentahydroxycyclohexanone + NADH + H+ (R01183, EC 1.1.1.18). Catalysed by myo-inositol 2-dehydrogenase / D-chiro-inositol 1-dehydrogenase: 105621216, 105621305.
  3-Oxopropanoate => Acetyl-CoA. 3-Oxopropanoate + CoA + NAD+ <=> Acetyl-CoA + CO2 + NADH + H+ (R00705, EC 1.2.1.18, 1.2.1.27). Catalysed by malonate-semialdehyde dehydrogenase (acetylating) / methylmalonate-semialdehyde dehydrogenase: 105622822.
  3-Oxopropanoate => Acetyl-CoA. 3-Oxopropanoate + CoA + NADP+ <=> Acetyl-CoA + CO2 + NADPH + H+ (R00706, EC 1.2.1.18). Catalysed by malonate-semialdehyde dehydrogenase (acetylating) / methylmalonate-semialdehyde dehydrogenase: 105622822.
  Glycerone phosphate => D-Glyceraldehyde 3-phosphate. D-Glyceraldehyde 3-phosphate <=> Glycerone phosphate (R01015, EC 5.3.1.1). Catalysed by triosephosphate isomerase (TIM): Tpi (105627485).
  myo-Inositol => D-Glucuronate. myo-Inositol + Oxygen <=> D-Glucuronate + H2O (R01184, EC 1.13.99.1). Catalysed by inositol oxygenase: Miox (105626511).
  myo-Inositol => 1-Phosphatidyl-D-myo-inositol. CDP-diacylglycerol + myo-Inositol <=> CMP + 1-Phosphatidyl-D-myo-inositol (R01802, EC 2.7.8.11). Catalysed by CDP-diacylglycerol--inositol 3-phosphatidyltransferase: Pis (105625261).
  1-Phosphatidyl-D-myo-inositol => 1-Phosphatidyl-1D-myo-inositol 3-phosphate. ATP + 1-Phosphatidyl-D-myo-inositol <=> ADP + 1-Phosphatidyl-1D-myo-inositol 3-phosphate (R03362, EC 2.7.1.137, 2.7.1.154). Catalysed by phosphatidylinositol 3-kinase: Pi3K59F (105624623); phosphatidylinositol-4-phosphate 3-kinase: Pi3K68D (105625481).
  1-Phosphatidyl-1D-myo-inositol 3-phosphate => 1-Phosphatidyl-D-myo-inositol. 1-Phosphatidyl-1D-myo-inositol 3-phosphate + H2O <=> 1-Phosphatidyl-D-myo-inositol + Orthophosphate (R03363, EC 3.1.3.67). Catalysed by phosphatidylinositol-3,4,5-trisphosphate 3-phosphatase and dual-specificity protein phosphatase PTEN: Pten (105619919).
  Phosphatidylinositol-3,4,5-trisphosphate => 1-Phosphatidyl-D-myo-inositol 4,5-bisphosphate. Phosphatidylinositol-3,4,5-trisphosphate + H2O <=> 1-Phosphatidyl-D-myo-inositol 4,5-bisphosphate + Orthophosphate (R04513, EC 3.1.3.67). Catalysed by phosphatidylinositol-3,4,5-trisphosphate 3-phosphatase and dual-specificity protein phosphatase PTEN: Pten.
  1-Phosphatidyl-D-myo-inositol 4,5-bisphosphate => 1-Phosphatidyl-1D-myo-inositol 4-phosphate. 1-Phosphatidyl-D-myo-inositol 4,5-bisphosphate + H2O <=> 1-Phosphatidyl-1D-myo-inositol 4-phosphate + Orthophosphate (R04404, EC 3.1.3.36). Catalysed by inositol polyphosphate 5-phosphatase INPP5B/F: Ocrl (105624817); inositol polyphosphate 5-phosphatase INPP5E: INPP5E (105627447); synaptojanin: Synj (105623463).
  1-Phosphatidyl-1D-myo-inositol 4-phosphate => 1-Phosphatidyl-1D-myo-inositol 3,4-bisphosphate. ATP + 1-Phosphatidyl-1D-myo-inositol 4-phosphate <=> ADP + 1-Phosphatidyl-1D-myo-inositol 3,4-bisphosphate (R05795, EC 2.7.1.154). Catalysed by phosphatidylinositol-4-phosphate 3-kinase: Pi3K68D.
  1-Phosphatidyl-1D-myo-inositol 3-phosphate => 1-Phosphatidyl-1D-myo-inositol 3,5-bisphosphate. ATP + 1-Phosphatidyl-1D-myo-inositol 3-phosphate <=> ADP + 1-Phosphatidyl-1D-myo-inositol 3,5-bisphosphate (R05802, EC 2.7.1.150). Catalysed by 1-phosphatidylinositol-3-phosphate 5-kinase: fab1 (105621988).
  1-Phosphatidyl-1D-myo-inositol 3,5-bisphosphate => 1-Phosphatidyl-1D-myo-inositol 5-phosphate. 1-Phosphatidyl-1D-myo-inositol 3,5-bisphosphate + H2O <=> 1-Phosphatidyl-1D-myo-inositol 5-phosphate + Orthophosphate (R10928, EC 3.1.3.95). Catalysed by myotubularin-related protein 1/2: mtm (105623045); myotubularin-related protein 3/4: 105622789, 105625373; myotubularin-related protein 6/7/8: Mtmr6 (105617255); myotubularin-related protein 14: EDTP (105626425).
  1-Phosphatidyl-1D-myo-inositol 5-phosphate => 1-Phosphatidyl-D-myo-inositol 4,5-bisphosphate. ATP + 1-Phosphatidyl-1D-myo-inositol 5-phosphate <=> ADP + 1-Phosphatidyl-D-myo-inositol 4,5-bisphosphate (R05803, EC 2.7.1.149). Catalysed by 1-phosphatidylinositol-5-phosphate 4-kinase: PIP4K (105621688).
  1-Phosphatidyl-D-myo-inositol 4,5-bisphosphate => Phosphatidylinositol-3,4,5-trisphosphate. ATP + 1-Phosphatidyl-D-myo-inositol 4,5-bisphosphate <=> ADP + Phosphatidylinositol-3,4,5-trisphosphate (R04545, EC 2.7.1.153). Catalysed by phosphatidylinositol-4,5-bisphosphate 3-kinase catalytic subunit alpha/beta/delta: Pi3K92E (105620083).
  Phosphatidylinositol-3,4,5-trisphosphate => 1-Phosphatidyl-1D-myo-inositol 3,4-bisphosphate. Phosphatidylinositol-3,4,5-trisphosphate + H2O <=> 1-Phosphatidyl-1D-myo-inositol 3,4-bisphosphate + Orthophosphate (R09827, EC 3.1.3.36). Catalysed by inositol polyphosphate 5-phosphatase INPP5B/F: Ocrl; inositol polyphosphate 5-phosphatase INPP5E: INPP5E; synaptojanin: Synj.
  1-Phosphatidyl-1D-myo-inositol 3,5-bisphosphate => 1-Phosphatidyl-1D-myo-inositol 3-phosphate. 1-Phosphatidyl-1D-myo-inositol 3,5-bisphosphate + H2O <=> 1-Phosphatidyl-1D-myo-inositol 3-phosphate + Orthophosphate (R12124, EC 3.1.3.-). Catalysed by phosphatidylinositol 3,5-bisphosphate 5-phosphatase: FIG4 (105626024).
  1-Phosphatidyl-1D-myo-inositol 4-phosphate => 1-Phosphatidyl-D-myo-inositol. 1-Phosphatidyl-1D-myo-inositol 4-phosphate + H2O <=> 1-Phosphatidyl-D-myo-inositol + Orthophosphate (R11680, EC 3.1.3.-). Catalysed by phosphatidylinositol 4-phosphatase: Sac1 (105621546); phosphatidylinositol 4-phosphatase: sp3 (105624677).
  D-myo-Inositol 1,4,5-trisphosphate => 1D-myo-Inositol 1,4-bisphosphate. D-myo-Inositol 1,4,5-trisphosphate + H2O <=> 1D-myo-Inositol 1,4-bisphosphate + Orthophosphate (R03394, EC 3.1.3.56). Catalysed by inositol polyphosphate 5-phosphatase INPP5A: 5PtaseI; inositol polyphosphate 5-phosphatase INPP5J/K: 105619583.
  1D-myo-Inositol 1,4-bisphosphate => myo-Inositol 4-phosphate. 1D-myo-Inositol 1,4-bisphosphate + H2O <=> myo-Inositol 4-phosphate + Orthophosphate (R03393, EC 3.1.3.57). Catalysed by inositol polyphosphate 1-phosphatase: Ipp.
  myo-Inositol 4-phosphate => myo-Inositol. myo-Inositol 4-phosphate + H2O <=> myo-Inositol + Orthophosphate (R01186, EC 3.1.3.25). Catalysed by myo-inositol-1(or 4)-monophosphatase: 105622999, 105623000, 105625199.
  D-myo-Inositol 1,4,5-trisphosphate => 1D-myo-Inositol 1,4,5,6-tetrakisphosphate. ATP + D-myo-Inositol 1,4,5-trisphosphate <=> ADP + 1D-myo-Inositol 1,4,5,6-tetrakisphosphate (R05800, EC 2.7.1.151). Catalysed by inositol-polyphosphate multikinase: 105621350.
  1D-myo-Inositol 1,4,5,6-tetrakisphosphate => 1D-myo-Inositol 1,3,4,5,6-pentakisphosphate. ATP + 1D-myo-Inositol 1,4,5,6-tetrakisphosphate <=> ADP + 1D-myo-Inositol 1,3,4,5,6-pentakisphosphate (R05801, EC 2.7.1.151). Catalysed by inositol-polyphosphate multikinase: 105621350.
  1D-myo-Inositol 1,3,4,5-tetrakisphosphate => D-myo-Inositol 1,4,5-trisphosphate. 1D-myo-Inositol 1,3,4,5-tetrakisphosphate + H2O <=> D-myo-Inositol 1,4,5-trisphosphate + Orthophosphate (R03434, EC 3.1.3.62). Catalysed by multiple inositol-polyphosphate phosphatase / 2,3-bisphosphoglycerate 3-phosphatase: Mipp2 (105620717), 105621739, 105621741.
  1D-myo-Inositol 1,3,4-trisphosphate => 1D-myo-Inositol 1,3,4,5-tetrakisphosphate. ATP + 1D-myo-Inositol 1,3,4-trisphosphate <=> ADP + 1D-myo-Inositol 1,3,4,5-tetrakisphosphate (R03428, EC 2.7.1.159). Catalysed by inositol-1,3,4-trisphosphate 5/6-kinase / inositol-tetrakisphosphate 1-kinase: 105618310.
  1D-myo-Inositol 3,4,5,6-tetrakisphosphate <=> 1D-myo-Inositol 1,3,4,5,6-pentakisphosphate. ATP + 1D-myo-Inositol 3,4,5,6-tetrakisphosphate <=> ADP + 1D-myo-Inositol 1,3,4,5,6-pentakisphosphate (R03479, EC 2.7.1.134). Catalysed by inositol-1,3,4-trisphosphate 5/6-kinase / inositol-tetrakisphosphate 1-kinase: 105618310.
  D-Glucose 6-phosphate <=> 1D-myo-Inositol 3-phosphate (R07324, EC 5.5.1.4). Catalysed by myo-inositol-1-phosphate synthase: Inos (105625837).
  1D-chiro-Inositol <=> 1-Keto-D-chiro-inositol. 1D-chiro-Inositol + NAD+ <=> 1-Keto-D-chiro-inositol + NADH + H+ (R09951, EC 1.1.1.369). Catalysed by myo-inositol 2-dehydrogenase / D-chiro-inositol 1-dehydrogenase: 105621216, 105621305.

The pathway described above: Inositol phosphate metabolism - Atta cephalotes (leaf cutting ant)
KEGG pathway acep00562
Class: Metabolism > Carbohydrate metabolism

Modules complete in this genome:
  Inositol phosphate metabolism, PI=> PIP2 => Ins(1,4,5)P3 => Ins(1,3,4,5)P4 (M00130)
  Inositol phosphate metabolism, Ins(1,3,4)P3 => phytate (M00132)
